Srsf1
Organism: Mus musculus (translated from human by orthology)
Identifier: Q6PDM2
Protein name: Serine/arginine-rich splicing factor 1

Regulation collected from pathway and interaction resources:
1. Srpk1 (SRSF protein kinase 1) activates Srsf1 [HINT, HPRD, InnateDB, IntAct, KEGG-MEDICUS, Lit-BM-17, PhosphoNetworks, PhosphoPoint, PhosphoSite, SIGNOR, SPIKE, Wang, iPTMnet, phosphoELM; PMID 10196197, 12565863, 17517895, 18342604, 23602568, 34316707, 9472028, 10390541, 8208298, 8798720, 18155240, 21045158, 24449914, 17145710]
2. Clk1 (Dual specificity protein kinase CLK1) activates Srsf1 [BioGRID, HINT, HPRD, HuRI, PhosphoNetworks, PhosphoPoint, SIGNOR, SPIKE, Wang; PMID 8798720, 12565863, 31064840, 34133714, 34316707, 8617202, 23707382, 16189514]
3. Srpk2 activates Srsf1 [HINT, HPRD, InnateDB, PhosphoNetworks, PhosphoPoint, SIGNOR, SPIKE, Wang; PMID 10196197, 12565863, 23602568, 33961781, 9472028, 33602301, 16189514]
4. Dyrk1a (Dual specificity tyrosine-phosphorylation-regulated kinase 1A) acts on Srsf1 [HINT, REACH, SIGNOR, iPTMnet; PMID 14623875, 34316707, 36950384, 18658135, 22132070]
5. Clk2 activates Srsf1 [HINT, SIGNOR; PMID 33961781, 34316707, 8617202]
6. Clk3 (Dual specificity protein kinase CLK3) activates Srsf1 [HINT, PhosphoNetworks, SIGNOR, Wang; PMID 33961781, 34133714, 8617202]
7. Atm (Serine-protein kinase ATM) activates Srsf1 [SPIKE; PMID 18070599]
8. Cd8a (T-cell surface glycoprotein CD8 alpha chain) inhibits Srsf1 [HPRD, Wang; PMID 10022843]
9. Cdk11b (Cyclin-dependent kinase 11B) activates Srsf1 [SIGNOR; PMID 25529026]
10. Cdk12 (Cyclin-dependent kinase 12) acts on Srsf1 [HPRD, PhosphoPoint; PMID 11683387]
11. Clk4 (Dual specificity protein kinase CLK4) activates Srsf1 [SIGNOR; PMID 8617202]
12. Irak2 (Interleukin-1 receptor-associated kinase-like 2) inhibits Srsf1 [SIGNOR; PMID 28990926]
13. Nek2 (Serine/threonine-protein kinase Nek2) inhibits (majority of sources) or activates Srsf1 [PhosphoNetworks, SIGNOR, Wang; PMID 24369428]
14. Prkab1 (5'-AMP-activated protein kinase subunit beta-1) acts on Srsf1 [PhosphoSite; PMID 32453427]
15. Prkaca (cAMP-dependent protein kinase catalytic subunit alpha) activates Srsf1 [PhosphoSite, SIGNOR, iPTMnet; PMID 22393468]
16. Srp54 (Signal recognition particle subunit SRP54) activates Srsf1 [SIGNOR; PMID 8816452]
17. Signalling regulators without a cited paper, each activates Srsf1: Akt1, Epha3, Gm42878, Gsk3a, Mapkapk5, Pak1, Prkcz, Wee1 [PhosphoNetworks, Wang]; Fgr, Fyn, Map4k2 [Wang]
18. Signalling regulators without a cited paper, each acts on Srsf1: Prkaa1, Prkag2 [PhosphoSite]
19. Myc (Myc proto-oncogene protein) induces transcription of Srsf1 [DoRothEA-A, ENCODE-proximal, ExTRI, HTRI, HTRIdb, RegNetwork, TFactS, TRED, TRRUST, DoRothEA confidence A; PMID 12747840, 18414489, 22545246, 23935626]
20. E2f4 (Transcription factor E2F4) regulates transcription of Srsf1 [ENCODE-proximal, HTRIdb, JASPAR, PAZAR, DoRothEA confidence C; PMID 17531812]
21. E2f6 (Transcription factor E2F6) induces transcription of Srsf1 [ENCODE-proximal, HTRI, HTRIdb, DoRothEA confidence D; PMID 12909625]
22. Srsf2 (Serine/arginine-rich splicing factor 2) induces transcription of Srsf1 [IntAct; PMID 23663783]
23. Phosphorylation at Ser119 by Prkaca [PhosphoSite, SIGNOR; PMID 22393468]
24. Phosphorylation at Ser133 by Prkag2 [PhosphoSite]; Prkaa1 [PhosphoSite]; Prkab1 [PhosphoSite]
25. Phosphorylation at Ser205 by Srpk1 [HPRD, PhosphoNetworks, PhosphoSite, phosphoELM]
26. Phosphorylation at Ser207 by Srpk1 [PhosphoNetworks, PhosphoSite]
27. Phosphorylation at Ser209 by Srpk1 [PhosphoNetworks, PhosphoSite]
28. Phosphorylation at Ser211 by Srpk1 [PhosphoNetworks, PhosphoSite]
29. Phosphorylation at Ser213 by Srpk1 [PhosphoNetworks, PhosphoSite]
30. Phosphorylation at Ser215 by Srpk1 [PhosphoNetworks, PhosphoSite]
31. Phosphorylation at Ser217 by Srpk1 [PhosphoNetworks, PhosphoSite]
32. Phosphorylation at Ser219 by Srpk1 [PhosphoNetworks, PhosphoSite]
33. Phosphorylation at Ser221 by Srpk1 [PhosphoNetworks, PhosphoSite]
34. Phosphorylation at Ser223 by Srpk1 [PhosphoNetworks, PhosphoSite]
35. Phosphorylation at Ser225 by Srpk1 [HPRD, PhosphoNetworks, PhosphoSite]
36. Phosphorylation at Ser227 by Srpk1 [HPRD, PhosphoNetworks, PhosphoSite]
37. Phosphorylation at Ser238 by Dyrk1a [REACH, SIGNOR; PMID 18658135, 22132070]
38. Binding partners, no direction known: C1qbp [HPRD, SPIKE; PMID 10022843, 16713569]; Cir1 [Lit-BM-17, SPIKE; PMID 15652350]; Dido1 [HPRD, SPIKE; PMID 16189514]; Lnx1 [HPRD, SPIKE; PMID 16189514, 16713569]; Luc7l3 [HPRD, SPIKE; PMID 12565863]; Nfya [HPRD, IntAct, SPIKE; PMID 15243141, 17145710]; Nxf1 [HINT, HPRD, IntAct, Lit-BM-17, SPIKE; PMID 15184380, 18596238, 34133714, 21988832, 15210956, 17145710]; Prpf4 [HINT, HPRD, SPIKE; PMID 11418604, 15452250, 16189514]; Psip1 [HPRD, Lit-BM-17; PMID 9885563]; Rnps1 [HINT, IntAct, Lit-BM-17, SPIKE; PMID 17353931, 22365833, 17145710]; Rrp1b [HINT, IntAct; PMID 20926688, 23604122]; Scaf11 [HINT, HPRD, SPIKE; PMID 33961781, 9447963, 16713569]; Snrnp70 [HINT, HPRD, IntAct, Lit-BM-17; PMID 18559666, 33961781, 9685421, 9799243]; Srsf1 [HINT, Lit-BM-17; PMID 8816452, 9799243]; Srsf10 [HINT, IntAct; PMID 33961781, 22365833]; Tnpo3 [HINT, HPRD; PMID 24449914, 10366588, 10713112]; Top1 [BioGRID, HINT, HPRD, InnateDB, Lit-BM-17, SPIKE; PMID 12270705, 9611241, 15848144, 17481653, 8639538, 20805487, 17145710]; U2af1 [HINT, HPRD, IntAct, Lit-BM-17, SPIKE; PMID 18559666, 8816452, 9799243, 8261509, 21988832, 16189514]; U2af2 [DIP, HINT, HPRD, IntAct, Lit-BM-17, SPIKE; PMID 9582097, 33961781, 16189514, 26641092, 16713569]; Ywhag [HINT, IntAct, SPIKE; PMID 17353931, 33961781, 17145710]